Pyrimidine metabolism - Varunaivibrio sulfuroxidans
KEGG pathway vsu00240
Organism: Varunaivibrio sulfuroxidans (Prokaryotes > Bacteria > Alphaproteobacteria > Varunaivibrio)
The steps and any description are KEGG's general ones. This genome's genes are matched to them by orthology.
Class: Metabolism > Nucleotide metabolism

[Pyrimidine ribonucleotide biosynthesis, UMP => UDP/UTP,CDP/CTP (module M00052, complete in this genome)]
(1) UMP <=> UDP. ATP + UMP <=> ADP + UDP (R00158, EC 2.7.4.22). Catalysed by uridylate kinase: pyrH (P3M64_03225).
(2) UDP <=> UTP. ATP + UDP <=> ADP + UTP (R00156, EC 2.7.4.6). Catalysed by nucleoside-diphosphate kinase: ndk (P3M64_00740).
(3) UTP => CTP. ATP + UTP + Ammonia <=> ADP + Orthophosphate + CTP (R00571, EC 6.3.4.2). Catalysed by CTP synthase: P3M64_03035. Alternatively: ATP + UTP + L-Glutamine + H2O <=> ADP + Orthophosphate + CTP + L-Glutamate (R00573, EC 6.3.4.2). Catalysed by CTP synthase: P3M64_03035.
(4) CTP <=> CDP. ATP + CDP <=> ADP + CTP (R00570, EC 2.7.4.6). Catalysed by nucleoside-diphosphate kinase: ndk.

[De novo pyrimidine biosynthesis, glutamine (+ PRPP) => UMP (module M00051, partly present)]
(1) L-Glutamine => Carbamoyl phosphate. 2 ATP + L-Glutamine + HCO3- + H2O <=> 2 ADP + Orthophosphate + L-Glutamate + Carbamoyl phosphate (R00575, EC 6.3.5.5). Catalysed by carbamoyl-phosphate synthase large subunit: carB (P3M64_10095); carbamoyl-phosphate synthase small subunit: carA (P3M64_10100).
(2) Carbamoyl phosphate => N-Carbamoyl-L-aspartate. Carbamoyl phosphate + L-Aspartate <=> Orthophosphate + N-Carbamoyl-L-aspartate (R01397, EC 2.1.3.2). Catalysed by aspartate carbamoyltransferase catalytic subunit: P3M64_00175.
(3) N-Carbamoyl-L-aspartate <=> (S)-Dihydroorotate. (S)-Dihydroorotate + H2O <=> N-Carbamoyl-L-aspartate (R01993, EC 3.5.2.3). Catalysed by dihydroorotase: pyrC (P3M64_13995), pyrC (P3M64_00170).
(4) (S)-Dihydroorotate <=> Orotate. (S)-Dihydroorotate + Quinone <=> Orotate + Hydroquinone (R01868, EC 1.3.5.2). Catalysed by dihydroorotate dehydrogenase: P3M64_00350.
(5) Orotate + 5-Phospho-alpha-D-ribose 1-diphosphate <=> Orotidine 5'-phosphate. Orotidine 5'-phosphate + Diphosphate <=> Orotate + 5-Phospho-alpha-D-ribose 1-diphosphate (R01870, EC 2.4.2.10). Catalysed by orotate phosphoribosyltransferase: P3M64_05005.
(6) Orotidine 5'-phosphate => UMP. Orotidine 5'-phosphate <=> UMP + CO2 (R00965, EC 4.1.1.23). Catalysed by orotidine-5'-phosphate decarboxylase: pyrF (P3M64_07425).

[Pyrimidine deoxyribonucleotide biosynthesis, UDP => dTTP (module M00938, partly present)]
(1) UDP => dUDP. dUDP + Thioredoxin disulfide + H2O <=> Thioredoxin + UDP (R02018, EC 1.17.4.1). Catalysed by ribonucleoside-diphosphate reductase alpha chain: P3M64_11945, P3M64_01745.
(2) dUDP <=> dUTP. ATP + dUDP <=> ADP + dUTP (R02331, EC 2.7.4.6). Catalysed by nucleoside-diphosphate kinase: ndk.
(3) dUTP => dUMP. dUTP + H2O <=> dUMP + Diphosphate (R02100, EC 3.6.1.23). Catalysed by dUTP diphosphatase: dut (P3M64_08015).
(4) dUMP => dTMP. 5,10-Methylenetetrahydrofolate + dUMP + NADPH + H+ <=> Tetrahydrofolate + dTMP + NADP+ (R06613, EC 2.1.1.148). Catalysed by thymidylate synthase (FAD): thyX (P3M64_04410).
(5) dTMP => dTDP. ATP + dTMP <=> ADP + dTDP (R02094, EC 2.7.4.9). Catalysed by dTMP kinase: tmk (P3M64_02130).
(6) dTDP <=> dTTP. ATP + dTDP <=> ADP + dTTP (R02093, EC 2.7.4.6). Catalysed by nucleoside-diphosphate kinase: ndk.

[Deoxyribonucleotide biosynthesis, ADP/GDP/CDP/UDP => dATP/dGTP/dCTP/dUTP (module M00053, partly present)]
(1) ADP => dADP. dADP + Thioredoxin disulfide + H2O <=> Thioredoxin + ADP (R02017, EC 1.17.4.1). Catalysed by ribonucleoside-diphosphate reductase alpha chain: P3M64_11945, P3M64_01745.
(2) dADP => dATP. ATP + dADP <=> ADP + dATP (R01137, EC 2.7.4.6). Catalysed by nucleoside-diphosphate kinase: ndk.
(3) New starting compound: GDP => dGDP. dGDP + Thioredoxin disulfide + H2O <=> GDP + Thioredoxin (R02019, EC 1.17.4.1). Catalysed by ribonucleoside-diphosphate reductase alpha chain: P3M64_11945, P3M64_01745.
(4) dGDP => dGTP. ATP + dGDP <=> ADP + dGTP (R01857, EC 2.7.4.6). Catalysed by nucleoside-diphosphate kinase: ndk.
(5) New starting compound: CDP => dCDP. dCDP + Thioredoxin disulfide + H2O <=> Thioredoxin + CDP (R02024, EC 1.17.4.1). Catalysed by ribonucleoside-diphosphate reductase alpha chain: P3M64_11945, P3M64_01745.
(6) dCDP <=> dCTP. ATP + dCDP <=> ADP + dCTP (R02326, EC 2.7.4.6). Catalysed by nucleoside-diphosphate kinase: ndk.
(7) New starting compound: UDP => dUDP. Reaction R02018 (P3M64_11945, P3M64_01745), as in step 1 of module M00938.
(8) dUDP <=> dUTP. Reaction R02331 (ndk), as in step 2 of module M00938.

[Further reactions]
* Uracil => UMP. UMP + Diphosphate <=> Uracil + 5-Phospho-alpha-D-ribose 1-diphosphate (R00966, EC 2.4.2.9). Catalysed by uracil phosphoribosyltransferase: upp (P3M64_04110).
* UMP => Uridine. UMP + H2O <=> Uridine + Orthophosphate (R00963, EC 3.1.3.5). Catalysed by 5'/3'-nucleotidase: surE (P3M64_01430).
* dUMP => dUDP. ATP + dUMP <=> ADP + dUDP (R02098, EC 2.7.4.9). Catalysed by dTMP kinase: tmk.
* dUMP => Deoxyuridine. dUMP + H2O <=> Deoxyuridine + Orthophosphate (R02102, EC 3.1.3.5). Catalysed by 5'/3'-nucleotidase: surE.
* Deoxyuridine <=> Uracil. Deoxyuridine + Orthophosphate <=> Uracil + 2-Deoxy-D-ribose 1-phosphate (R02484, EC 2.4.2.4). Catalysed by thymidine phosphorylase: deoA (P3M64_04120).
* dTMP => Thymidine. dTMP + H2O <=> Thymidine + Orthophosphate (R01569, EC 3.1.3.5). Catalysed by 5'/3'-nucleotidase: surE.
* Thymidine <=> Thymine + 2-Deoxy-D-ribose 1-phosphate. Thymidine + Orthophosphate <=> Thymine + 2-Deoxy-D-ribose 1-phosphate (R01570, EC 2.4.2.4). Catalysed by thymidine phosphorylase: deoA.
* dTTP => dTMP. dTTP + H2O <=> dTMP + Diphosphate (R11323, EC 3.6.1.9, 3.6.1.-). Catalysed by nucleoside triphosphate diphosphatase: mazG (P3M64_01970); nucleoside triphosphate pyrophosphatase: P3M64_00430, P3M64_09280.
* UTP => UMP. UTP + H2O <=> UMP + Diphosphate (R00662, EC 3.6.1.9, 3.6.1.-). Catalysed by nucleoside triphosphate diphosphatase: mazG; nucleoside triphosphate pyrophosphatase: P3M64_00430, P3M64_09280.
* CTP => CMP. CTP + H2O <=> CMP + Diphosphate (R00515, EC 3.6.1.9, 3.6.1.-). Catalysed by nucleoside triphosphate diphosphatase: mazG; nucleoside triphosphate pyrophosphatase: P3M64_00430, P3M64_09280.
* CMP => Cytidine. CMP + H2O <=> Cytidine + Orthophosphate (R00511, EC 3.1.3.5). Catalysed by 5'/3'-nucleotidase: surE.
* CMP <=> CDP. ATP + CMP <=> ADP + CDP (R00512, EC 2.7.4.25). Catalysed by CMP/dCMP kinase: cmk (P3M64_07455).
* dCMP => dUMP. dCMP + H2O <=> dUMP + Ammonia (R01663, EC 3.5.4.12). Catalysed by dCMP deaminase: P3M64_11810.
* dCMP => Deoxycytidine. dCMP + H2O <=> Deoxycytidine + Orthophosphate (R01664, EC 3.1.3.5). Catalysed by 5'/3'-nucleotidase: surE.
* dCMP <=> dCDP. ATP + dCMP <=> ADP + dCDP (R01665, EC 2.7.4.25). Catalysed by CMP/dCMP kinase: cmk.
* 2'-Deoxy-5-hydroxymethylcytidine-5'-diphosphate => 2'-Deoxy-5-hydroxymethylcytidine-5'-triphosphate. 2'-Deoxy-5-hydroxymethylcytidine-5'-diphosphate + ATP <=> 2'-Deoxy-5-hydroxymethylcytidine-5'-triphosphate + ADP (R00139, EC 2.7.4.6). Catalysed by nucleoside-diphosphate kinase: ndk.
* Deoxycytidine => Deoxyuridine. Deoxycytidine + H2O <=> Deoxyuridine + Ammonia (R02485, EC 3.5.4.5). Catalysed by cytidine deaminase: cdd (P3M64_04130).
* Cytidine => Uridine. Cytidine + H2O <=> Uridine + Ammonia (R01878, EC 3.5.4.5). Catalysed by cytidine deaminase: cdd.
* 2',3'-Cyclic UMP => 3'-UMP. 2',3'-Cyclic UMP + H2O <=> 3'-UMP (R03538, EC 3.1.4.16). Catalysed by 2',3'-cyclic-nucleotide 2'-phosphodiesterase: P3M64_05380.
* 3'-UMP => Uridine. 3'-UMP + H2O <=> Uridine + Orthophosphate (R01877, EC 3.1.3.6). Catalysed by 5'/3'-nucleotidase: surE.
* 2',3'-Cyclic CMP => 3'-CMP. 2',3'-Cyclic CMP + H2O <=> 3'-CMP (R03929, EC 3.1.4.16). Catalysed by 2',3'-cyclic-nucleotide 2'-phosphodiesterase: P3M64_05380.
* 3'-CMP => Cytidine. 3'-CMP + H2O <=> Cytidine + Orthophosphate (R02370, EC 3.1.3.6). Catalysed by 5'/3'-nucleotidase: surE.

[Modules complete in this genome]
* Pyrimidine ribonucleotide biosynthesis, UMP => UDP/UTP,CDP/CTP (M00052)
